Protein processing in endoplasmic reticulum - Phocaeicola coprophilus
KEGG pathway pcop04141
Organism: Phocaeicola coprophilus (Prokaryotes > Bacteria > Bacteroidota > Phocaeicola)
Projected from a reference pathway through KEGG orthologs, so not all of it need apply to this organism.
Class: Genetic Information Processing > Folding, sorting and degradation

The endoplasmic reticulum (ER) is a subcellular organelle where proteins are folded with the help of lumenal chaperones. Newly synthesized peptides enter the ER via the sec61 pore and are glycosylated. Correctly folded proteins are packaged into transport vesicles that shuttle them to the Golgi complex. Misfolded proteins are retained within the ER lumen in complex with molecular chaperones. Proteins that are terminally misfolded bind to BiP and are directed toward degradation through the proteasome in a process called ER-associated degradation (ERAD). Accumulation of misfolded proteins in the ER causes ER stress and activates a signaling pathway called the unfolded protein response (UPR). In certain severe situations, however, the protective mechanisms activated by the UPR are not sufficient to restore normal ER function and cells die by apoptosis.

## Genes
  htpG (I6J50_06245): molecular chaperone HtpG [K04079]
  I6J50_08870: Hsp20/alpha crystallin family protein [K13993]
